MITF-M-regulated melanocyte development

Organism: Gallus gallus
Source: Reactome R-GGA-9730414

Inferred computationally, by protein orthology, from the curated human pathway; names of forms and residue numbers follow that pathway's proteins.

References, PMID: 27428965, 34021746, 19837037, 25670789, 19895547, 32846025, 38078014, 23207919, 18786412, 16162175, 31123060

Parent pathway: Developmental Biology
Sub-pathways:
- Transcriptional and post-translational regulation of MITF-M expression and activity
- MITF-M-dependent gene expression

Genes (sub-pathways included) (41): AIMP1, CREBBP, CSF1, CTNNB1, EEF1E1, EP300, EPRS, GSK3A, HDAC1, HINT1, IARS, KARS1, KIT, KITLG, LARS, LEF1, MAPK14, MAPK3, MARK3, MITF, MLPH, MOBP, MYO5A, QARS, RAB27A, RARS, RCJMB04_16g4, RPS6KA1, SIN3A, SIRT1, SOX10, SUMO1, SYTL2, TCF7, TCF7L1, TCF7L2, TNFSF11, UBE2I, USF1, WNT3A, XPO1